A KEGG organism pathway
Organism: Arcobacter venerupis (Prokaryotes > Bacteria > Campylobacterota > Arcobacter)
The steps and any description are KEGG's general ones. This genome's genes are matched to them by orthology.

## Reactions
4-Hydroxy-2-oxopentanoate => Pyruvate + Acetaldehyde. Acetaldehyde + Pyruvate <=> 4-Hydroxy-2-oxopentanoate (R00750, EC 4.1.3.39). Catalysed by 4-hydroxy 2-oxovalerate aldolase: AVENP_1160.
2-Hydroxy-5-methyl-cis,cis-muconate <=> 2-Oxo-5-methyl-cis-muconate (R05389, EC 5.3.2.6). Catalysed by 4-oxalocrotonate tautomerase: AVENP_2046.

Name of this pathway: Xylene degradation - Arcobacter venerupis
KEGG pathway avp00622
Class: Metabolism > Xenobiotics biodegradation and metabolism
